L-threonine biosynthesis in Methanosarcina barkeri 3

Class: Amino-acid biosynthesis. Proteins placed by automatic annotation (unreviewed entries).

Sub-pathway: L-threonine from L-aspartate
Step 1 of 5: aspartate kinase (EC 2.7.2.4). Genes: MSBR3_2298 (A0A0E3SLI8)
  L-aspartate + ATP = 4-phospho-L-aspartate + ADP [RHEA:23776]
Step 5 of 5: threonine synthase (EC 4.2.3.1). Genes: MSBR3_2476 (A0A0E3WY14)
  O-phospho-L-homoserine + H2O = L-threonine + phosphate [RHEA:10840]

Not placed at a step:
Other members. Genes: MSBR3_2080 (A0A0E3SNC3), MSBR3_1351 (A0A0E3WWS9)
